Organism: Solilutibacter silvestris. Proteins placed by automatic annotation (unreviewed entries).

Sub-pathway: prephenate from chorismate
Step 1 of 1: chorismate mutase (EC 5.4.99.5); prephenate dehydratase (EC 4.2.1.51). Genes: Lysil_2019 (A0A2K1PYJ1)
  chorismate = prephenate [RHEA:13897]
  prephenate + H(+) = 3-phenylpyruvate + CO2 + H2O [RHEA:21648]

Pathway: prephenate biosynthesis (metabolic intermediate biosynthesis) in Solilutibacter silvestris.
